A KEGG organism pathway
Organism: Stutzerimonas degradans (Prokaryotes > Bacteria > other Gammaproteobacteria > Stutzerimonas)
Projected from a reference pathway through KEGG orthologs, so not all of it need apply to this organism.

Reactions
  Phenol => 4-Hydroxybenzoate. 4-Hydroxybenzoate <=> Phenol + CO2 (R01238, EC 4.1.1.61). Catalysed by flavin prenyltransferase: GOM96_07800.
  Crotonoyl-CoA => (S)-3-Hydroxybutanoyl-CoA. (S)-3-Hydroxybutanoyl-CoA <=> Crotonoyl-CoA + H2O (R03026, EC 4.2.1.17). Catalysed by enoyl-CoA hydratase: GOM96_00600, GOM96_01650.

This pathway is Aminobenzoate degradation - Stutzerimonas degradans.
KEGG pathway sdeg00627
Class: Metabolism > Xenobiotics biodegradation and metabolism
